L-proline biosynthesis in Aquirufa antheringensis

Class: Amino-acid biosynthesis. Proteins placed by automatic annotation (unreviewed entries).

Sub-pathway: L-glutamate 5-semialdehyde from L-glutamate
Step 2 of 2: glutamate-5-semialdehyde dehydrogenase (EC 1.2.1.41). Genes: proA (EWU20_09025, A0A4Q9B906)
  L-glutamate 5-semialdehyde + phosphate + NADP(+) = L-glutamyl 5-phosphate + NADPH + H(+) [RHEA:19541]

Sub-pathway: L-proline from L-glutamate 5-semialdehyde
Step 1 of 1: pyrroline-5-carboxylate reductase (EC 1.5.1.2). Genes: proC (EWU20_03100, A0A4Q9BD77)
  L-proline + NADP(+) = (S)-1-pyrroline-5-carboxylate + NADPH + 2 H(+) [RHEA:14109]
  L-proline + NAD(+) = (S)-1-pyrroline-5-carboxylate + NADH + 2 H(+) [RHEA:14105]

Not placed at a step:
Other members. Genes: rocD (EWU20_09815, A0A4Q9BA51)
